A KEGG organism pathway
Organism: Clostridium autoethanogenum (Prokaryotes > Bacteria > Clostridia > Clostridium)
Projected from a reference pathway through KEGG orthologs, so not all of it need apply to this organism.

Reactions
* L-Tyrosine <=> 3-(4-Hydroxyphenyl)pyruvate. L-Tyrosine + 2-Oxoglutarate <=> 3-(4-Hydroxyphenyl)pyruvate + L-Glutamate (R00734, EC 2.6.1.1, 2.6.1.9). Catalysed by aspartate aminotransferase: CAETHG_0215, CAETHG_3417; histidinol-phosphate aminotransferase: hisC (CAETHG_3263); aspartate aminotransferase: CAETHG_2537.
* 4-Hydroxyphenylacetaldehyde => 4-Hydroxyphenylethanol. 4-Hydroxyphenylethanol + NAD+ <=> 4-Hydroxyphenylacetaldehyde + NADH + H+ (R04304, EC 1.1.1.90). Catalysed by aryl-alcohol dehydrogenase: CAETHG_3710.
* 3,4-Dihydroxyphenylethyleneglycol <=> 3,4-Dihydroxymandelaldehyde. 3,4-Dihydroxyphenylethyleneglycol + NAD+ <=> 3,4-Dihydroxymandelaldehyde + NADH + H+ (R04880, EC 1.1.1.1). Catalysed by S-(hydroxymethyl)glutathione dehydrogenase / alcohol dehydrogenase: CAETHG_0031; acetaldehyde dehydrogenase / alcohol dehydrogenase: adhE (CAETHG_3747), adhE (CAETHG_3748).

The pathway described above: Tyrosine metabolism - Clostridium autoethanogenum
KEGG pathway cah00350
Class: Metabolism > Amino acid metabolism
